Organism: Corynebacterium endometrii. Proteins placed by automatic annotation (unreviewed entries).

Sub-pathway: (S)-malate from fumarate
Step 1 of 1: fumarate hydratase (EC 4.2.1.2). Genes: fumC (CENDO_10560, A0A4P7QI77)
  (S)-malate = fumarate + H2O [RHEA:12460]

Sub-pathway: oxaloacetate from (S)-malate (quinone route)
Step 1 of 1: malate dehydrogenase (quinone) (EC 1.1.5.4). Genes: mqo (CENDO_07050, A0A4P7QIH4)
  (S)-malate + a quinone = a quinol + oxaloacetate [RHEA:46012]

Sub-pathway: isocitrate from oxaloacetate
Step 1 of 2: citrate synthase (unknown stereospecificity) (EC 2.3.3.16); citrate (Si)-synthase (EC 2.3.3.1). Genes: prpC2 (CENDO_02560, A0A4P7QEM7), gltA2 (CENDO_03310, A0A4P7QG67)
  oxaloacetate + acetyl-CoA + H2O = citrate + CoA + H(+) [RHEA:16845]
Step 2 of 2: aconitate hydratase (EC 4.2.1.3); 2-methylisocitrate dehydratase (EC 4.2.1.99). Genes: acn (CENDO_05910, A0A4P7QFG4)
  citrate = D-threo-isocitrate [RHEA:10336]
  (2S,3R)-3-hydroxybutane-1,2,3-tricarboxylate = 2-methyl-cis-aconitate + H2O [RHEA:17941]

Sub-pathway: succinyl-CoA from 2-oxoglutarate (dehydrogenase route)
Step 1 of 1: dihydrolipoyllysine-residue succinyltransferase (EC 2.3.1.61); oxoglutarate dehydrogenase (succinyl-transferring) (EC 1.2.4.2). Genes: odhA (CENDO_04505, A0A4P7QET1)
  N(6)-[(R)-dihydrolipoyl]-L-lysyl-[protein] + succinyl-CoA = N(6)-[(R)-S(8)-succinyldihydrolipoyl]-L-lysyl-[protein] + CoA [RHEA:15213]
  N(6)-[(R)-lipoyl]-L-lysyl-[protein] + 2-oxoglutarate + H(+) = N(6)-[(R)-S(8)-succinyldihydrolipoyl]-L-lysyl-[protein] + CO2 [RHEA:12188]

Pathway: tricarboxylic acid cycle (carbohydrate metabolism) in Corynebacterium endometrii.
